Inositol phosphate metabolism - Parvibaculum lavamentivorans
KEGG pathway pla00562
Organism: Parvibaculum lavamentivorans (Prokaryotes > Bacteria > Alphaproteobacteria > Parvibaculum)
Genes are placed on KEGG's reference pathway by orthology. The organism may not use every step.
Class: Metabolism > Carbohydrate metabolism

[Reactions]
- 1D-myo-Inositol 3-phosphate => myo-Inositol. 1D-myo-Inositol 3-phosphate + H2O <=> myo-Inositol + Orthophosphate (R01187, EC 3.1.3.25). Catalysed by myo-inositol-1(or 4)-monophosphatase: Plav_0630, Plav_2101.
- Inositol 1-phosphate => myo-Inositol. Inositol 1-phosphate + H2O <=> myo-Inositol + Orthophosphate (R01185, EC 3.1.3.25). Catalysed by myo-inositol-1(or 4)-monophosphatase: Plav_0630, Plav_2101.
- 3-Oxopropanoate => Acetyl-CoA. 3-Oxopropanoate + CoA + NAD+ <=> Acetyl-CoA + CO2 + NADH + H+ (R00705, EC 1.2.1.18, 1.2.1.27). Catalysed by malonate-semialdehyde dehydrogenase (acetylating) / methylmalonate-semialdehyde dehydrogenase: Plav_1446.
- 3-Oxopropanoate => Acetyl-CoA. 3-Oxopropanoate + CoA + NADP+ <=> Acetyl-CoA + CO2 + NADPH + H+ (R00706, EC 1.2.1.18). Catalysed by malonate-semialdehyde dehydrogenase (acetylating) / methylmalonate-semialdehyde dehydrogenase: Plav_1446.
- Glycerone phosphate => D-Glyceraldehyde 3-phosphate. D-Glyceraldehyde 3-phosphate <=> Glycerone phosphate (R01015, EC 5.3.1.1). Catalysed by triosephosphate isomerase (TIM): Plav_3166.
- myo-Inositol 4-phosphate => myo-Inositol. myo-Inositol 4-phosphate + H2O <=> myo-Inositol + Orthophosphate (R01186, EC 3.1.3.25). Catalysed by myo-inositol-1(or 4)-monophosphatase: Plav_0630, Plav_2101.
